Hexose metabolism in Bradyrhizobium cajani

Class: Carbohydrate metabolism. Proteins placed by automatic annotation (unreviewed entries).

Member: aldose 1-epimerase (EC 5.1.3.3). Genes: GPL20_32320 (A0A844TEW6)
  alpha-D-glucose = beta-D-glucose [RHEA:10264]
